One subsystem of KBase model GCF_000317635.1, a genome-scale metabolic model of Halothece sp. PCC 7418: 9 reactions and 6 genes.
The model file names no subsystems; reactions are grouped by the subsystem or pathway that their identifiers have in BiGG, VMH, KEGG or MetaCyc, so a group may be only a fragment of its pathway.

1. D-ribulose 5-phosphate formate-lyase (L-3,4-dihydroxybutan-2-one 4-phosphate-forming), EC 4.1.99.12
   D-Ribulose5-phosphate => Formate + H+ + 3-4-dihydroxy-2-butanone4-phosphate  (cytosol)
   Genes: PCC7418_RS18370
   KEGG R07281

2. 5-amino-6-(D-ribitylamino)uracil butanedionetransferase, EC 2.5.1.78
   4--1-D-Ribitylamino-5-aminouracil + 3-4-dihydroxy-2-butanone4-phosphate <=> 2 H2O + Phosphate + H+ + 6-7-Dimethyl-8--1-D-ribityllumazine  (cytosol)
   Genes: PCC7418_RS03690
   KEGG R04457

3. 6,7-Dimethyl-8-(1-D-ribityl)lumazine:6,7-dimethyl-8-(1-D-ribityl)lumazine 2,3-butanediyltransferase, EC 2.5.1.9
   H+ + 2 6-7-Dimethyl-8--1-D-ribityllumazine => Riboflavin + 4--1-D-Ribitylamino-5-aminouracil  (cytosol)
   Genes: PCC7418_RS05565
   KEGG R00066

4. ATP:riboflavin 5'-phosphotransferase, EC 2.7.1.26
   ATP + Riboflavin <=> ADP + FMN + H+  (cytosol)
   Genes: PCC7418_RS15160
   KEGG R00549

5. ATP:FMN adenylyltransferase, EC 2.7.7.2
   ATP + FMN => PPi + FAD  (cytosol)
   Genes: PCC7418_RS15160
   KEGG R00161

6. GTP 7,8-8,9-dihydrolase (diphosphate-forming), EC 3.5.4.25
   3 H2O + GTP => PPi + Formate + 3 H+ + 2,5-Diamino-6-(5'-phosphoribosylamino)-4-pyrimidineone  (cytosol)
   Genes: PCC7418_RS18370
   KEGG R00425

7. 2,5-Diamino-6-hydroxy-4-(5-phosphoribosylamino)-pyrimidine 2-aminohydrolase, EC 3.5.4.26
   H2O + H+ + 2,5-Diamino-6-(5'-phosphoribosylamino)-4-pyrimidineone => NH3 + 5-Amino-6--5-phosphoribosylaminouracil  (cytosol)
   Genes: PCC7418_RS15455 and PCC7418_RS17385
   KEGG R03459

8. 5-amino-6-(5-phosphoribitylamino)uracil:NADP+ 1'-oxidoreductase, EC 1.1.1.193
   NADP + 5-Amino-6--5-phosphoribitylaminouracil <=> NADPH + H+ + 5-Amino-6--5-phosphoribosylaminouracil  (cytosol)
   Genes: PCC7418_RS15455 and PCC7418_RS17385
   KEGG R03458

9. pyrimidine phosphatase, EC 3.1.3.-, 3.1.3.104
   H2O + 5-Amino-6--5-phosphoribitylaminouracil => Phosphate + 4--1-D-Ribitylamino-5-aminouracil  (cytosol)
   KEGG R07280

Genes: PCC7418_RS18370, PCC7418_RS15160, PCC7418_RS03690, PCC7418_RS05565, PCC7418_RS15455, PCC7418_RS17385

Subsystem: Riboflavin metabolism